Organism: Rattus norvegicus (translated from human by orthology)

Regulation collected from pathway and interaction resources:
- Cdk2 acts on [this gene product] [HPRD, NetworKIN, PhosphoSite, iPTMnet, phosphoELM; PMID 17570479, 15302935, 17287340, 18079698, 19276368, 19664995, 20164059, 24117733, 27281782, 27875297]
- Ppm1d inhibits [this gene product] [DEPOD, SIGNOR, SPIKE; PMID 15327777, 15870257, 16189514]
- Gsk3b inhibits [this gene product] [NetworKIN, PhosphoSite, SIGNOR, iPTMnet; PMID 17570479, 27875297]
- Gsk3a (Glycogen synthase kinase-3 alpha) inhibits [this gene product] [PhosphoSite, SIGNOR, iPTMnet; PMID 27875297]
- Signalling regulators without a cited paper, each acts on [this gene product]: Cdk1 [HPRD, PhosphoSite, iPTMnet, phosphoELM]
- Esr1 regulates transcription of [this gene product] [HTRIdb; PMID 18414489]
- Transcription factors without a cited paper, each regulates transcription of [this gene product]: E2f4 [PAZAR, ReMap, RegNetwork, TRED, DoRothEA confidence A]
- Transcription factors without a cited paper, each induces transcription of [this gene product]: Sp1 [ENCODE-proximal, RegNetwork, TFactS, TRED, TRRD, DoRothEA confidence A]
- Binding partners, no direction known: Pcna [HINT, HPRD, LMPID, SPIKE; PMID 10393198, 12171929, 16189514]; Rpa2 [DIP, HINT, HPRD, IntAct, Lit-BM-17, SPIKE; PMID 9045683, 10393198, 10982866, 11081631, 24910198, 24332808, 10872450, 16189514]

Target: Ung
Identifier: A0A8J8YLI4